L-serine biosynthesis in Hirondellea gigas

Class: Amino-acid biosynthesis. Proteins placed by automatic annotation (unreviewed entries).

Sub-pathway: L-serine from 3-phospho-D-glycerate
Step 2 of 3: phosphoserine transaminase (EC 2.6.1.52). Genes: A0A2P2HYX6, A0A6A7FRB7
  O-phospho-L-serine + 2-oxoglutarate = 3-phosphooxypyruvate + L-glutamate [RHEA:14329]
  4-(phosphooxy)-L-threonine + 2-oxoglutarate = (R)-3-hydroxy-2-oxo-4-phosphooxybutanoate + L-glutamate [RHEA:16573]

Not placed at a step:
Other members. Genes: A0A2P2I3D0, A0A6A7FUJ5
